Fatty Acid Degradation in Aeromonas bestiarum
Subsystem of Aeromonas_bestiarum_S25_bc25_testmultiplegenomes (TheMEMOLab/SalmonMicrobialGenomeAtlas_SMGA), a genome-scale metabolic model of Aeromonas bestiarum. It holds 12 reactions and 11 genes.
The model file names no subsystems; reactions are grouped by the subsystem or pathway that their identifiers have in BiGG, VMH, KEGG or MetaCyc, so a group may be only a fragment of its pathway.

reaction | equation | compartment | EC | gene rule | PMID
Acetyl CoA acetyl CoA C acetyltransferase | 2 Acetyl-CoA => CoA + Acetoacetyl-CoA | cytosol | 2.3.1.9 | Aeromonas_bestiarum_S25_bc25__testmultiplegenomes.RAST.CDS.2440 or (Aeromonas_bestiarum_S25_bc25__testmultiplegenomes.RAST.CDS.232 or Aeromonas_bestiarum_S25_bc25__testmultiplegenomes.RAST.CDS.2440 or Aeromonas_bestiarum_S25_bc25__testmultiplegenomes.RAST.CDS.2335) or Aeromonas_bestiarum_S25_bc25__testmultiplegenomes.RAST.CDS.2473 | -
S 3 Hydroxybutanoyl CoA NAD plus oxidoreductase | NAD+ + (S)-3-Hydroxybutanoyl-CoA <=> H+ + NADH + Acetoacetyl-CoA | cytosol | 1.1.1.211, 1.1.1.35 | (Aeromonas_bestiarum_S25_bc25__testmultiplegenomes.RAST.CDS.233 or Aeromonas_bestiarum_S25_bc25__testmultiplegenomes.RAST.CDS.2336) or (Aeromonas_bestiarum_S25_bc25__testmultiplegenomes.RAST.CDS.2755 or Aeromonas_bestiarum_S25_bc25__testmultiplegenomes.RAST.CDS.4176 or Aeromonas_bestiarum_S25_bc25__testmultiplegenomes.RAST.CDS.233 or Aeromonas_bestiarum_S25_bc25__testmultiplegenomes.RAST.CDS.2336) | -
Palmitoyl CoA oxygen 2 oxidoreductase | H+ + FAD + Palmitoyl-CoA (n-C16:0CoA) <=> FADH2 + Trans-Hexadec-2-enoyl-CoA | cytosol | 1.3.3.6, 1.3.8.9, 1.3.99.- | Aeromonas_bestiarum_S25_bc25__testmultiplegenomes.RAST.CDS.3499 or Aeromonas_bestiarum_S25_bc25__testmultiplegenomes.RAST.CDS.1694 | -
Glutaryl CoA acceptor 2 3 oxidoreductase decarboxylating | H+ + FAD + Glutaryl-CoA mitochondria => CO2 + FADH2 + Crotonoyl-CoA | cytosol | 1.3.99.7 | Aeromonas_bestiarum_S25_bc25__testmultiplegenomes.RAST.CDS.3499 | -
Butanoyl CoA oxygen 2 oxidoreductase | FADH2 + Crotonoyl-CoA => H+ + FAD + Butanoyl-CoA | cytosol | 1.3.3.6, 1.3.8.1, 1.3.99.- | Aeromonas_bestiarum_S25_bc25__testmultiplegenomes.RAST.CDS.3499 | -
S 3 Hydroxybutanoyl CoA hydro lyase | (S)-3-Hydroxybutanoyl-CoA => H2O + Crotonoyl-CoA | cytosol | 4.2.1.-, 4.2.1.17, 4.2.1.55 | (Aeromonas_bestiarum_S25_bc25__testmultiplegenomes.RAST.CDS.4176 or Aeromonas_bestiarum_S25_bc25__testmultiplegenomes.RAST.CDS.2755 or Aeromonas_bestiarum_S25_bc25__testmultiplegenomes.RAST.CDS.2336 or Aeromonas_bestiarum_S25_bc25__testmultiplegenomes.RAST.CDS.233) or Aeromonas_bestiarum_S25_bc25__testmultiplegenomes.RAST.CDS.2739 | -
S 3 Hydroxybutanoyl CoA 3 epimerase | (S)-3-Hydroxybutanoyl-CoA <=> 3hbcoa_R | cytosol | 5.1.2.3 | Aeromonas_bestiarum_S25_bc25__testmultiplegenomes.RAST.CDS.233 or Aeromonas_bestiarum_S25_bc25__testmultiplegenomes.RAST.CDS.2336 | -
Octanoyl CoA oxygen 2 oxidoreductase | H+ + FAD + Octanoyl-CoA (n-C8:0CoA) <=> FADH2 + Trans-Oct-2-enoyl-CoA | cytosol | 1.3.3.6, 1.3.99.-, 1.3.99.13 | Aeromonas_bestiarum_S25_bc25__testmultiplegenomes.RAST.CDS.3499 or Aeromonas_bestiarum_S25_bc25__testmultiplegenomes.RAST.CDS.1694 | -
Lauroyl CoA acceptor 2 3 oxidoreductase | H+ + FAD + Dodecanoyl-CoA (n-C12:0CoA) <=> FADH2 + Trans-Dodec-2-enoyl-CoA | cytosol | 1.3.3.6, 1.3.99.-, 1.3.99.13 | Aeromonas_bestiarum_S25_bc25__testmultiplegenomes.RAST.CDS.3499 | -
Tetradecanoyl CoA acceptor 2 3 oxidoreductase | H+ + FAD + Tetradecanoyl-CoA (n-C14:0CoA) <=> FADH2 + Trans-Tetradec-2-enoyl-CoA | cytosol | 1.3.3.6, 1.3.99.-, 1.3.99.13 | Aeromonas_bestiarum_S25_bc25__testmultiplegenomes.RAST.CDS.3499 or Aeromonas_bestiarum_S25_bc25__testmultiplegenomes.RAST.CDS.1694 | -
Hexanoyl CoA acceptor 2 3 oxidoreductase | H+ + FAD + Hexanoyl-CoA (n-C6:0CoA) <=> FADH2 + Trans-Hex-2-enoyl-CoA | cytosol | 1.3.3.6, 1.3.8.1, 1.3.99.- | Aeromonas_bestiarum_S25_bc25__testmultiplegenomes.RAST.CDS.3499 or Aeromonas_bestiarum_S25_bc25__testmultiplegenomes.RAST.CDS.1694 | -
Decanoyl CoA acceptor 2 3 oxidoreductase | H+ + FAD + Decanoyl-CoA (n-C10:0CoA) <=> FADH2 + Trans-Dec-2-enoyl-CoA | cytosol | 1.3.3.6, 1.3.99.-, 1.3.99.13 | Aeromonas_bestiarum_S25_bc25__testmultiplegenomes.RAST.CDS.3499 or Aeromonas_bestiarum_S25_bc25__testmultiplegenomes.RAST.CDS.1694 | -

Genes: Aeromonas_bestiarum_S25_bc25__testmultiplegenomes.RAST.CDS.2440, Aeromonas_bestiarum_S25_bc25__testmultiplegenomes.RAST.CDS.232, Aeromonas_bestiarum_S25_bc25__testmultiplegenomes.RAST.CDS.2335, Aeromonas_bestiarum_S25_bc25__testmultiplegenomes.RAST.CDS.2473, Aeromonas_bestiarum_S25_bc25__testmultiplegenomes.RAST.CDS.3499, Aeromonas_bestiarum_S25_bc25__testmultiplegenomes.RAST.CDS.1694, Aeromonas_bestiarum_S25_bc25__testmultiplegenomes.RAST.CDS.233, Aeromonas_bestiarum_S25_bc25__testmultiplegenomes.RAST.CDS.2336, Aeromonas_bestiarum_S25_bc25__testmultiplegenomes.RAST.CDS.2755, Aeromonas_bestiarum_S25_bc25__testmultiplegenomes.RAST.CDS.4176, Aeromonas_bestiarum_S25_bc25__testmultiplegenomes.RAST.CDS.2739